Glycine cleavage in Candidatus Uabimicrobium amorphum SRT547

Genome GCF_009002475.1 (Planctomycetota); 5 of 5 orthologous groups present.

- GcvP1, Glycine cleavage system protein P (pyridoxal-binding), N-terminal domain (COG0403; EC 1.4.4.2): UABAM_RS07220 (WP_151967325.1, 957 aa)
  N(6)-[(R)-lipoyl]-L-lysyl-[glycine-cleavage complex H protein] + glycine + H(+) = N(6)-[(R)-S(8)-aminomethyldihydrolipoyl]-L-lysyl-[glycine-cleavage complex H protein] + CO2
- GcvP2, Glycine cleavage system protein P (pyridoxal-binding), C-terminal domain (COG1003; EC 1.4.4.2): UABAM_RS07220 (WP_151967325.1, 957 aa)
  N(6)-[(R)-lipoyl]-L-lysyl-[glycine-cleavage complex H protein] + glycine + H(+) = N(6)-[(R)-S(8)-aminomethyldihydrolipoyl]-L-lysyl-[glycine-cleavage complex H protein] + CO2
- GcvT, Glycine cleavage system protein T (aminomethyltransferase) (COG0404; EC 2.1.2.10): UABAM_RS10540 (WP_151967963.1, 363 aa)
  N(6)-[(R)-S(8)-aminomethyldihydrolipoyl]-L-lysyl-[protein] + (6S)-5,6,7,8-tetrahydrofolate = N(6)-[(R)-dihydrolipoyl]-L-lysyl-[protein] + (6R)-5,10-methylene-5,6,7,8-tetrahydrofolate + NH4(+)
- GcvH, Glycine cleavage system protein H (lipoate-binding) (COG0509): UABAM_RS22075 (WP_173013487.1, 151 aa), UABAM_RS26720 (WP_151971049.1, 126 aa)
- Lpd, Dihydrolipoyl dehydrogenase (COG1249; EC 1.8.1.4): UABAM_RS15910 (WP_151968997.1, 472 aa), UABAM_RS25290 (WP_151970785.1, 465 aa), UABAM_RS28715 (WP_151971431.1, 464 aa), UABAM_RS30725 (WP_151971810.1, 462 aa), UABAM_RS30880 (WP_151971841.1, 450 aa)
  N(6)-[(R)-dihydrolipoyl]-L-lysyl-[protein] + NAD(+) = N(6)-[(R)-lipoyl]-L-lysyl-[protein] + NADH + H(+)
